Gibberellin biosynthesis II (early C-3 hydroxylation)

Organism: Amborella trichopoda
Source: Plant Reactome R-ATR-1119377; GO: gibberellin biosynthetic process (GO:0009686)

Inferred computationally, by protein orthology, from the curated rice pathway; names of forms and residue numbers follow that pathway's proteins.

Part of: Hormone signaling, transport, and metabolism

Steps in order:

Step 1. GA14+O2+alpha-ketoglutarate->GA37+CO2+succinate
Reaction: GA14 + O2 + 2OG => GA37 + CO2 + SUCCA
Compartment: cytosol
Where:
  GA14 = gibberellin A14
  2OG = 2-oxoglutarate(2-)
  GA37 = gibberellin A37
  SUCCA = succinate(2-)
Followed by: step 2

Step 2. GA37+alpha-ketoglutarate+O2->GA36+succinate+CO2+H2O
Reaction: GA37 + 2OG + O2 => GA36 + SUCCA + CO2 + H2O
Compartment: cytosol
Where:
  GA36 = gibberellin A36
Followed by: step 3

Step 3. GA36+O2+alpha-ketoglutarate->GA4+succinate+CO2
Reaction: GA36 + O2 + 2OG => GA4 + SUCCA + CO2
Compartment: cytosol
Where:
  GA4 = gibberellin A4